Protein translocation > mitochondrion > inner mitochondrion membrane TIM translocation system > component Tim23
Daucus carota, MapMan bin assignment (PLAZA 5.0)

Identifier: 23.2.3.5
Parent bin: Protein translocation > mitochondrion > inner mitochondrion membrane TIM translocation system

Genes assigned to this bin (3):
- DCAR_006617
- DCAR_009197
- DCAR_016133
